# Nonribosomal peptide structures - Prodigiosinella aquatilis
KEGG pathway prod01054
Organism: Prodigiosinella aquatilis (Prokaryotes > Bacteria > Enterobacteria > Prodigiosinella)
The steps and any description are KEGG's general ones. This genome's genes are matched to them by orthology.
Class: Metabolism > Metabolism of terpenoids and polyketides

[Genes]
PCO85_13895: amino acid racemase [K01779; EC 5.1.1.13]

[Compounds on the reference map, across all species]
L-Serine; Viomycin; Bleomycin B2; Microcystin LR; Gramicidin S; Pristinamycin IA; Mycosubtilin; Tyrocidine; Fengycin; Surfactin; Lichenysin D; Iturin A; Bacillomycin D; Syringomycin; Bacitracin A; Aminomalonyl-[acp]; Colibactin
